# FAS
Organism: Equus caballus

Ligands in cell-cell communication lists:
FASLG: listed by ConnectomeDB2025; inferred from the human pair; PMID 12887920, 9126929, 9228058
TNFSF13: listed by ConnectomeDB2025; inferred from the human pair; PMID 10706119